A KEGG organism pathway
Organism: Streptomyces galilaeus (Prokaryotes > Bacteria > Actinomycetota > Streptomyces)
Genes are placed on KEGG's reference pathway by orthology. The organism may not use every step.

Reaction sequence 1
Step 1: L-Aspartate => 4-Phospho-L-aspartate. ATP + L-Aspartate <=> ADP + 4-Phospho-L-aspartate (R00480, EC 2.7.2.4). Catalysed by aspartate kinase: CP966_19785.
Step 2: 4-Phospho-L-aspartate => L-Aspartate 4-semialdehyde. L-Aspartate 4-semialdehyde + Orthophosphate + NADP+ <=> 4-Phospho-L-aspartate + NADPH + H+ (R02291, EC 1.2.1.11). Catalysed by aspartate-semialdehyde dehydrogenase: CP966_19790, CP966_12415.
Step 3: L-Aspartate 4-semialdehyde => (2S,4S)-4-Hydroxy-2,3,4,5-tetrahydrodipicolinate. L-Aspartate 4-semialdehyde + Pyruvate <=> (2S,4S)-4-Hydroxy-2,3,4,5-tetrahydrodipicolinate + H2O (R10147, EC 4.3.3.7). Catalysed by 4-hydroxy-tetrahydrodipicolinate synthase: dapA (CP966_26815), CP966_08135, dapA (CP966_08230).
Step 4: (2S,4S)-4-Hydroxy-2,3,4,5-tetrahydrodipicolinate => 2,3,4,5-Tetrahydrodipicolinate. 2,3,4,5-Tetrahydrodipicolinate + NAD+ + H2O <=> (2S,4S)-4-Hydroxy-2,3,4,5-tetrahydrodipicolinate + NADH + H+ (R04198, EC 1.17.1.8). Catalysed by 4-hydroxy-tetrahydrodipicolinate reductase: CP966_26790. Alternatively: 2,3,4,5-Tetrahydrodipicolinate + NADP+ + H2O <=> (2S,4S)-4-Hydroxy-2,3,4,5-tetrahydrodipicolinate + NADPH + H+ (R04199, EC 1.17.1.8). Catalysed by 4-hydroxy-tetrahydrodipicolinate reductase: CP966_26790.
Step 5: 2,3,4,5-Tetrahydrodipicolinate => N-Succinyl-2-L-amino-6-oxoheptanedioate. Succinyl-CoA + 2,3,4,5-Tetrahydrodipicolinate + H2O <=> CoA + N-Succinyl-2-L-amino-6-oxoheptanedioate (R04365, EC 2.3.1.117). Catalysed by 2,3,4,5-tetrahydropyridine-2,6-dicarboxylate N-succinyltransferase: dapD (CP966_08245).
Step 6: N-Succinyl-2-L-amino-6-oxoheptanedioate <=> N-Succinyl-LL-2,6-diaminoheptanedioate. N-Succinyl-LL-2,6-diaminoheptanedioate + 2-Oxoglutarate <=> N-Succinyl-2-L-amino-6-oxoheptanedioate + L-Glutamate (R04475, EC 2.6.1.17). Catalysed by acetylornithine/N-succinyldiaminopimelate aminotransferase: CP966_06285; N-succinyldiaminopimelate aminotransferase: dapC (CP966_19555).
Step 7: N-Succinyl-LL-2,6-diaminoheptanedioate => LL-2,6-Diaminoheptanedioate. N-Succinyl-LL-2,6-diaminoheptanedioate + H2O <=> Succinate + LL-2,6-Diaminoheptanedioate (R02734, EC 3.5.1.18). Catalysed by succinyl-diaminopimelate desuccinylase: CP966_23850.
Step 8: LL-2,6-Diaminoheptanedioate <=> meso-2,6-Diaminoheptanedioate (R02735, EC 5.1.1.7). Catalysed by diaminopimelate epimerase: CP966_27110.
Step 9: meso-2,6-Diaminoheptanedioate => L-Lysine. meso-2,6-Diaminoheptanedioate <=> L-Lysine + CO2 (R00451, EC 4.1.1.20). Catalysed by diaminopimelate decarboxylase: CP966_19305, lysA (CP966_24820).

Further reactions
  2-Oxoadipate <=> L-2-Aminoadipate. L-2-Aminoadipate + 2-Oxoglutarate <=> 2-Oxoadipate + L-Glutamate (R01939, EC 2.6.1.39). Catalysed by 2-aminoadipate transaminase: CP966_20885.
  N6-(L-1,3-Dicarboxypropyl)-L-lysine <=> L-Lysine. N6-(L-1,3-Dicarboxypropyl)-L-lysine + NAD+ + H2O <=> L-Lysine + 2-Oxoglutarate + NADH + H+ (R00715, EC 1.5.1.7). Catalysed by saccharopine dehydrogenase (NAD+, L-lysine forming): CP966_30450.
  meso-2,6-Diaminoheptanedioate => UDP-N-acetylmuramoyl-L-alanyl-gamma-D-glutamyl-meso-2,6-diaminopimelate. ATP + UDP-N-acetylmuramoyl-L-alanyl-D-glutamate + meso-2,6-Diaminoheptanedioate <=> ADP + Orthophosphate + UDP-N-acetylmuramoyl-L-alanyl-gamma-D-glutamyl-meso-2,6-diaminopimelate (R02788, EC 6.3.2.13). Catalysed by UDP-N-acetylmuramoyl-L-alanyl-D-glutamate--2,6-diaminopimelate ligase: CP966_09280.
  UDP-N-acetylmuramoyl-L-alanyl-gamma-D-glutamyl-meso-2,6-diaminopimelate => UDP-N-acetylmuramoyl-L-alanyl-D-glutamyl-6-carboxy-L-lysyl-D-alanyl-D-alanine. ATP + UDP-N-acetylmuramoyl-L-alanyl-gamma-D-glutamyl-meso-2,6-diaminopimelate + D-Alanyl-D-alanine <=> ADP + Orthophosphate + UDP-N-acetylmuramoyl-L-alanyl-D-glutamyl-6-carboxy-L-lysyl-D-alanyl-D-alanine (R04617, EC 6.3.2.10). Catalysed by UDP-N-acetylmuramoyl-tripeptide--D-alanyl-D-alanine ligase: CP966_09275.
  L-Homoserine <=> L-Aspartate 4-semialdehyde. L-Homoserine + NAD+ <=> L-Aspartate 4-semialdehyde + NADH + H+ (R01773, EC 1.1.1.3). Catalysed by homoserine dehydrogenase: CP966_24825.
  L-Homoserine <=> L-Aspartate 4-semialdehyde. L-Homoserine + NADP+ <=> L-Aspartate 4-semialdehyde + NADPH + H+ (R01775, EC 1.1.1.3). Catalysed by homoserine dehydrogenase: CP966_24825.

Name of this pathway: Lysine biosynthesis - Streptomyces galilaeus
KEGG pathway sgal00300
Class: Metabolism > Amino acid metabolism

Modules complete in this genome
  Lysine biosynthesis, succinyl-DAP pathway, aspartate => lysine (M00016)
